AGORA2 Clostridium butyricum DKU 01: Bile acid metabolism
Organism: Clostridium butyricum DKU 01
3 reactions and 5 genes.

1. 7alpha,12alpha-dihydroxy-3-oxochol-4-enoate hydro-lyase
   7alpha,12alpha-Dihydroxy-3-oxochol-4-enoate <-> H2O + 12alpha-Hydroxy-3-oxochola-4,6-dienoate  (cytosol)
   Genes: eno

2. Glycodeoxycholate hydrolysis by bile salt hydrolase (EC 3.5.1.24)
   Glycodeoxycholic Acid + H2O -> deoxycholic acid + Glycine + H+  (extracellular space)
   Genes: CBDKU1_RS08225 or CBDKU1_RS18195 or CBDKU1_RS14385 or CBDKU1_RS08190

3. Taurodeoxycholate hydrolysis by bile salt hydrolase (EC 3.5.1.24)
   H2O + Taurodeoxycholic acid -> deoxycholic acid + Taurine  (extracellular space)
   Genes: CBDKU1_RS08190 or CBDKU1_RS14385 or CBDKU1_RS18195 or CBDKU1_RS08225